Organism: Lotus japonicus
Source: MapMan bin assignment (MapMan store resource 543)

Transcription factor (2):
lotjagi1g1v0583100 lotjagi3g1v0232300

Transcription factor (2):
lotjagi4g1v0005900, lotjagi2g1v0439900

Transcription factor (1):
lotjagi1g1v0631400

MapMan bin: Plant reproduction > seed maturation
Identifier: 28.6
Parent bin: Plant reproduction
Child terms with annotated genes: Plant reproduction > seed maturation > transcription factor (ABI3) (2); Plant reproduction > seed maturation > transcription factor (LEC) (2); Plant reproduction > seed maturation > transcription factor (FUS3) (1)
